# Solute transport > carrier-mediated transport > DMT superfamily > NST-TPT group > nucleotide sugar transporter (UTR1/5)

Organism: Arabidopsis thaliana
Source: MapMan bin assignment (PLAZA 5.0)

Genes assigned to this bin (6):
UTR5, UTR1, UTR2, AT5G59740, AT1G12600, UTR3

Identifier: 24.2.1.1.5
Parent bin: Solute transport > carrier-mediated transport > DMT superfamily > NST-TPT group
